DUMP biosynthesis in Equus asinus

Class: Pyrimidine metabolism. Proteins placed by automatic annotation (unreviewed entries).

Sub-pathway: dUMP from dCTP (dUTP route)
Step 2 of 2: dUTP diphosphatase (EC 3.6.1.23). Genes: DUT (A0A8C4MPC4)
  dUTP + H2O = dUMP + diphosphate + H(+) [RHEA:10248]
